Ribosome - Numida meleagris (helmeted guineafowl)
KEGG pathway nmel03010
Organism: Numida meleagris (helmeted guineafowl) (Eukaryotes > Animals > Birds > Galliformes)
Derived from the reference map by orthology, which does not show that the pathway is active here.
Class: Genetic Information Processing > Translation

[Genes]
BMG04_mgr02 (32282777): 12S ribosomal RNA [K26191]
BMG04_mgr01 (32282779): 16S ribosomal RNA [K26192]
RPSA (110394334): 40S ribosomal protein SA [K02998]
RPS2 (110406111): 40S ribosomal protein S2 [K02981]
RPS3 (110392130): 40S ribosomal protein S3 [K02985]
RPS3A (110397449): 40S ribosomal protein S3a [K02984]
RPS4X (110403035): 40S ribosomal protein S4, X isoform [K02987]
RPS6 (110390047): 40S ribosomal protein S6 [K02991]
RPS7 (110396433): 40S ribosomal protein S7 [K02993]
RPS8 (110402616): 40S ribosomal protein S8 [K02995]
110388314: 40S ribosomal protein S10 [K02947]
RPS11 (110391940): 40S ribosomal protein S11 [K02949]
RPS12 (110396200): 40S ribosomal protein S12 isoform X1 [K02951]
RPS13 (110401616): 40S ribosomal protein S13 [K02953]
RPS14 (110405135): 40S ribosomal protein S14 [K02955]
RPS15 (110389079): 40S ribosomal protein S15 [K02958]
RPS15A (110405865): 40S ribosomal protein S15a [K02957]
RPS16 (110392875): 40S ribosomal protein S16 [K02960]
RPS17 (110403496): 40S ribosomal protein S17 [K02962]
RPS20 (110394575): 40S ribosomal protein S20 [K02969]
RPS21 (110408186): 40S ribosomal protein S21 [K02971]
RPS23 (110389439): 40S ribosomal protein S23 [K02973]
RPS24 (110399725): 40S ribosomal protein S24 isoform X1 [K02974]
RPS25 (110387541): 40S ribosomal protein S25 [K02975]
RPS26 (110389139): 40S ribosomal protein S26 [K02976]
RPS27 (110388020): 40S ribosomal protein S27 [K02978]
RPS27L (110403988): 40S ribosomal protein S27-like [K02978]
RPS27A (110396301): ubiquitin-40S ribosomal protein S27a [K02977]
RPS28 (110388862): 40S ribosomal protein S28 [K02979]
RPS29 (110401579): 40S ribosomal protein S29 [K02980]
RACK1 (110406687): receptor of activated protein [K14753]
